Organism: Citrus clementina
Source: MapMan bin assignment (PLAZA 5.0)

Component Clp1 (1):
LOC18039522

Component Pcf11 (2):
- LOC18039624 (polyadenylation and cleavage factor homolog 4)
- LOC18052468 (polyadenylation and cleavage factor homolog 4)

MapMan bin: RNA processing > RNA 3'-end processing > mRNA polyadenylation > Cleavage Factor II (CF-IIm) complex
Identifier: 16.3.1.5
Parent bin: RNA processing > RNA 3'-end processing > mRNA polyadenylation
Child terms with annotated genes: RNA processing > RNA 3'-end processing > mRNA polyadenylation > Cleavage Factor II (CF-IIm) complex > component Clp1 (1); RNA processing > RNA 3'-end processing > mRNA polyadenylation > Cleavage Factor II (CF-IIm) complex > component Pcf11 (2)
